P2ry1
Organism: Mus musculus (translated from human by orthology)
Evidence: text mining, prediction, high-throughput screens or automatic expansion of pathway diagrams; not curated as such by hand
Identifier: P49650
Protein name: P2Y purinoceptor 1

Text-mined or predicted regulation:
Transcription factors without a cited paper, each regulates transcription of P2ry1: Ctcf, E2f4, Fos, Foxa1, Gata3, Prdm14, Tal1 [PAZAR, DoRothEA confidence D]; Etv1 [ReMap, DoRothEA confidence D]